Ubiquinone and other terpenoid-quinone biosynthesis - Leptotrichia wadei
KEGG pathway lwd00130
Organism: Leptotrichia wadei (Prokaryotes > Bacteria > Fusobacteriota > Leptotrichia)
The steps and any description are KEGG's general ones. This genome's genes are matched to them by orthology.
Only part of this genome's gene assignments is listed here.
Class: Metabolism > Metabolism of cofactors and vitamins

Reactions
  Phylloquinone => Phylloquinol. Phylloquinone + NADH + H+ <=> Phylloquinol + NAD+ (R03816, EC 1.6.5.2). Catalysed by NAD(P)H dehydrogenase (quinone): JCM16777_1517.
  Menaquinone => Menaquinol. Menaquinone + H+ + NADH <=> Menaquinol + NAD+ (R02964, EC 1.6.5.2). Catalysed by NAD(P)H dehydrogenase (quinone): JCM16777_1517.
